Organism: Daucus carota
Source: MapMan bin assignment (PLAZA 5.0)

Genes assigned to this bin (4):
DCAR_006484, DCAR_006485, DCAR_008559, DCAR_021194

MapMan bin: Cell cycle organisation > cytokinesis > cell-plate formation > cell-plate-SNARE assembly protein (SEC11/KEULE)
Identifier: 13.4.2.4
Parent bin: Cell cycle organisation > cytokinesis > cell-plate formation
